Glutamine biosynthesis in Morococcus cerebrosus CIP 81.93

Genome GCF_022749515.1 (Betaproteobacteria); 2 of 6 orthologous groups present.

- GdhA, Glutamate dehydrogenase (COG0334; EC 1.4.1.2;EC 1.4.1.4): MON37_RS02030 (WP_039406668.1, 445 aa), MON37_RS02505 (WP_003757349.1, 421 aa)
- GlnA, Glutamine synthetase (COG0174; EC 6.3.1.2): MON37_RS02340 (WP_019270334.1, 472 aa)
Not found in this genome: GltB1 (COG0067), GltB2 (COG0069), GltB3 (COG0070), GltD (COG0493)
